One subsystem of EMBL GEMs Pseudohongiella spirulinae KCTC 32221, a genome-scale metabolic model of Pseudohongiella spirulinae KCTC 32221: 5 reactions and 5 genes.
The model file names no subsystems; reactions are grouped by the subsystem or pathway that their identifiers have in BiGG, VMH, KEGG or MetaCyc, so a group may be only a fragment of its pathway.

1. Fatty acid  CoA ligase  hexadecanoate, EC 6.2.1.3
   ATP + CoA + Hexadecanoate (n-C16:0) → AMP + Palmitoyl-CoA (n-C16:0CoA) + Diphosphate  (cytosol)
   Genes: WP_058020574.1 or WP_058021180.1 or WP_058021213.1 or WP_058022304.1 or WP_058023084.1

2. Fatty acid  CoA ligase  hexadecenoate
   ATP + CoA + Hexadecenoate (n-C16:1) → AMP + Hexadecenoyl-CoA (n-C16:1CoA) + Diphosphate  (cytosol)
   Genes: WP_058020574.1 or WP_058021180.1 or WP_058021213.1 or WP_058022304.1

3. Fatty acid  CoA ligase  octadecanoate, EC 6.2.1.3
   ATP + CoA + Octadecanoate (n-C18:0) → AMP + Diphosphate + Stearoyl-CoA (n-C18:0CoA)  (cytosol)
   Genes: WP_058022304.1

4. Fatty acid  CoA ligase  octadecenoate
   ATP + CoA + Octadecenoate (n-C18:1) → AMP + Octadecenoyl-CoA (n-C18:1CoA) + Diphosphate  (cytosol)
   Genes: WP_058020574.1 or WP_058021180.1 or WP_058021213.1 or WP_058022304.1

5. Fatty-acid--CoA ligase (octanoate), EC 6.2.1.3
   ATP + CoA + Octanoate (n-C8:0) → AMP + Octanoyl-CoA (n-C8:0CoA) + Diphosphate  (cytosol)
   Genes: WP_058022304.1

Genes: WP_058020574.1, WP_058021180.1, WP_058021213.1, WP_058022304.1, WP_058023084.1

Subsystem: Fatty acid activation